Reactions with no subsystem in Azospirillum sp. (strain B510) (part 1 of 8)
Subsystem of Path2Models BMID000000141820, a genome-scale metabolic model of Azospirillum sp. (strain B510). It holds 1015 reactions and 1268 genes.

1. R05062, EC 1.1.2.8, 1.1.99.8
   prop-2-ynal + pyrroloquinoline quinol(3-) <=> prop-2-yn-1-ol + pyrroloquinoline quinone  (intracellular)
   Genes: AZL_a05260 or AZL_b04560

2. Cystathionine L-homocysteine-lyase (deaminating), EC 4.4.1.8
   H2O + cystathionine <=> homocysteine zwitterion + NH4(+) + pyruvate  (intracellular)
   Genes: AZL_012890

3. MNXR20390_i, EC 2.1.2.10
   a [glycine-cleavage complex H protein] N6-aminomethyldihydrolipoyl-L-lysine + (6S)-5,6,7,8-tetrahydrofolate <=> a [glycine-cleavage complex H protein] N6-dihydrolipoyl-L-lysine + NH4(+) + (6R)-5,10-methylenetetrahydrofolate  (intracellular)
   Genes: MetaCyc_GBYD_1614_MONOMER

4. MNXR23378_i, EC 1.8.1.4
   H(+) + NADH(2-) + a [glycine-cleavage complex H protein] N6-lipoyl-L-lysine <=> a [glycine-cleavage complex H protein] N6-dihydrolipoyl-L-lysine + NAD(+)  (intracellular)

5. 2-Propyn-1-al:NAD+ oxidoreductase, EC 1.2.1.3
   H2O + prop-2-ynal + NAD(+) <=> 2 H(+) + NADH(2-) + propynoate  (intracellular)
   Genes: AZL_b03600 or AZL_c00820 or AZL_c03200 or AZL_d02870 or AZL_d03890 or AZL_e04130

6. pyruvate:NAD+ 2-oxidoreductase (CoA-acetylating), EC 1.2.1.-, 1.2.1.51, 1.2.4.1, 1.8.1.4, 2.3.1.12
   CoA + pyruvate + NAD(+) <=> NADH(2-) + CO(2) + acetyl-CoA(4-)  (intracellular)
   Genes: AZL_009060 or AZL_009070 or AZL_009080 or AZL_015170 or AZL_015190 or AZL_015200 or AZL_015210 or AZL_025020 or AZL_a07580 or AZL_b00670 or AZL_b01470 or AZL_b01480 or AZL_c04440 or MetaCyc_GBYD_2544_MONOMER

7. Acetyl-CoA:carbon-dioxide ligase (ADP-forming), EC 6.4.1.2
   acetyl-CoA(4-) + Carboxybiotin-carboxyl-carrier protein <=> malonyl-CoA(5-) + Holo-[carboxylase]  (intracellular)
   Genes: AZL_003890 or AZL_010740 or AZL_010750 or AZL_027060 or AZL_a02440

8. biotin-carboxyl-carrier-protein:carbon-dioxide ligase (ADP-forming), EC 6.3.4.14
   ATP + bicarbonate + Holo-[carboxylase] <=> Carboxybiotin-carboxyl-carrier protein + ADP + phosphate  (intracellular)
   Genes: AZL_010750 or AZL_a02440 or AZL_003890 or AZL_010740 or AZL_027060

9. Tetrahydrosarcinapterin + Acetyl-CoA <=> 5-Methyl-H4SPT + CoA + CO, EC 2.3.1.-
   5,6,7,8-tetrahydrosarcinapterin + acetyl-CoA(4-) <=> 5-methyltetrahydrosarcinapterin(4-) + CoA + carbon monoxide(1+)  (intracellular)
   Genes: AZL_c02250 or AZL_c02270

10. MNXR22346_i, EC 3.1.2.-
   H2O + 3-[(3aS,4S,5R,7aS)-5-hydroxy-7a-methyl-1-oxo-octahydro-1H-inden-4-yl]-3-oxopropanoyl-CoA <=> H(+) + 3-[(3aS,4S,5R,7aS)-5-hydroxy-7a-methyl-1-oxo-octahydro-1H-indene-4-carboxylate + acetyl-CoA(4-)  (intracellular)

11. MNXR61853_i, EC 2.3.1.169
   CoA + a [methyl-Co(III) corrinoid Fe-S protein] + carbon monoxide <=> acetyl-CoA(4-) + a [Co(I) corrinoid Fe-S protein]  (intracellular)
   Genes: MetaCyc_GBYD_3200_MONOMER

12. MNXR20546_i, EC 2.1.1.258
   5-methyltetrahydrofolate(2-) + a [Co(I) corrinoid Fe-S protein] <=> (6S)-5,6,7,8-tetrahydrofolate + a [methyl-Co(III) corrinoid Fe-S protein]  (intracellular)

13. MNXR62026_i, EC 2.1.2.9
   (6S)-5,6,7,8-tetrahydrofolate + N-formylmethionyl-tRNA(fMet) <=> 10-formyltetrahydrofolate(2-) + L-methionyl-tRNA(fMet)  (intracellular)
   Genes: MetaCyc_GBYD_3563_MONOMER or MetaCyc_GBYD_2446_MONOMER

14. R09093
   (6R)-5,10-methylenetetrahydrofolate + H2O <=> formaldehyde + (6S)-5,6,7,8-tetrahydrofolate  (intracellular)

15. methanol:hydrogen-peroxide oxidoreductase, EC 1.11.1.21, 1.11.1.6, 1.11.1.7
   2 H2O + formaldehyde <=> methanol + hydrogen peroxide  (intracellular)
   Genes: AZL_c00160

16. methane,NADPH:oxygen oxidoreductase (hydroxylating), EC 1.14.13.25, 1.14.18.3
   H(+) + dioxygen + NADPH + methane <=> methanol + H2O + NADP(+)  (intracellular)
   Genes: MetaCyc_GBYD_5030_MONOMER

17. MNXR21002_i, EC 3.1.1.1
   H(+) + methanol + indole-3-acetate <=> methyl indole-3-acetate + H2O  (intracellular)
   Genes: MetaCyc_GBYD_4738_MONOMER or MetaCyc_GBYD_3647_MONOMER or MetaCyc_GBYD_1114_MONOMER

18. MNXR24752_i, EC 3.1.1.1
   H(+) + methanol + salicylate <=> methyl salicylate + H2O  (intracellular)
   Genes: MetaCyc_GBYD_4738_MONOMER or MetaCyc_GBYD_3647_MONOMER or MetaCyc_GBYD_1114_MONOMER

19. MNXR62209_i, EC 3.1.1.1
   H2O + methyl (-)-jasmonate <=> H(+) + methanol + jasmonate  (intracellular)
   Genes: MetaCyc_GBYD_4738_MONOMER or MetaCyc_GBYD_3647_MONOMER or MetaCyc_GBYD_1114_MONOMER

20. RXN-14050
   1-pyrroline-3-hydroxy-5-carboxylate + NADP(+) + 2 H2O <=> NADPH + H(+) + 4-hydroxy-L-glutamate: C5H8NO5  (intracellular)
   Genes: MetaCyc_GBYD_5951_MONOMER

21. MNXR1262_i
   H(+) + cobalt-precorrin-6A + NADPH <=> cobalt-precorrin-6B + NADP(+)  (intracellular)

22. MNXR17541_i, EC 2.1.1.-
   H(+) + S-adenosyl-L-homocysteine + cobalt-precorrin-7 <=> S-adenosyl-L-methionine + cobalt-precorrin-6B  (intracellular)
   Genes: MetaCyc_GBYD_5618_MONOMER

23. MNXR37815_i, EC 2.1.1.151
   H(+) + S-adenosyl-L-homocysteine + cobalt-precorrin-3 <=> S-adenosyl-L-methionine + cobalt-precorrin-2  (intracellular)
   Genes: MetaCyc_GBYD_5615_MONOMER

24. MNXR63613_i, EC 4.99.1.3
   4 H(+) + cobalt-precorrin-2 <=> precorrin-2(7-) + Co(2+)  (intracellular)

25. MNXR61936_i, EC 1.3.1.76
   2 H(+) + NADH(2-) + sirohydrochlorin <=> H(+) + precorrin-2(7-) + NAD(+)  (intracellular)
   Genes: MetaCyc_GBYD_951_MONOMER

26. MNXR4115_i, EC 2.1.1.130
   H(+) + precorrin-3A(7-) + S-adenosyl-L-homocysteine <=> S-adenosyl-L-methionine + precorrin-2(7-)  (intracellular)
   Genes: MetaCyc_GBYD_5615_MONOMER

27. MNXR6043_i, EC 2.1.1.107
   S-adenosyl-L-homocysteine + precorrin-2(7-) <=> S-adenosyl-L-methionine + precorrin-1(8-)  (intracellular)
   Genes: MetaCyc_GBYD_48_MONOMER or MetaCyc_GBYD_2862_MONOMER

28. S-adenosyl-L-methionine:uroporphyrinogen-III C-methyltransferase, EC 2.1.1.107
   H(+) + S-adenosyl-L-homocysteine + precorrin-1(8-) <=> S-adenosyl-L-methionine + uroporphyrinogen III(8-)  (intracellular)
   Genes: MetaCyc_GBYD_951_MONOMER

29. MNXR710_i, EC 2.1.1.163
   H(+) + S-adenosyl-L-homocysteine + menaquinol-8 <=> S-adenosyl-L-methionine + 2-demethylmenaquinol-8  (intracellular)
   Genes: MetaCyc_GBYD_3900_MONOMER or MetaCyc_GBYD_504_MONOMER or MetaCyc_GBYD_1273_MONOMER or MetaCyc_GBYD_2648_MONOMER

30. MNXR36765_i, EC 2.1.1.131
   2 H(+) + precorrin-4(8-) + S-adenosyl-L-homocysteine <=> S-adenosyl-L-methionine + precorrin-3B  (intracellular)
   Genes: MetaCyc_GBYD_5616_MONOMER

31. MNXR37261_i, EC 1.14.13.83
   H2O + NAD(+) + precorrin-3B <=> H(+) + NADH(2-) + precorrin-3A(7-) + dioxygen  (intracellular)
   Genes: MetaCyc_GBYD_5613_MONOMER

32. 2-Oxoglutarate dehydrogenase complex, EC 1.2.1.52, 1.2.4.2, 1.8.1.4, 2.3.1.61
   CoA + 2-oxoglutarate + NAD(+) <=> NADH(2-) + CO(2) + succinyl-CoA(5-)  (intracellular)
   Genes: AZL_015170 or AZL_025020 or AZL_025780 or AZL_025790

33. 2-oxoglutarate:[dihydrolipoyllysine-residue succinyltransferase]-lipoyllysine 2-oxidoreductase (decarboxylating, acceptor-succinylating), EC 1.2.4.2
   2 H(+) + 2-oxoglutarate + Enzyme N6-(lipoyl)lysine <=> CO(2) + [Dihydrolipoyllysine-residue succinyltransferase] S-succinyldihydrolipoyllysine  (intracellular)
   Genes: AZL_015170 or AZL_025020 or AZL_025780 or AZL_025790

34. R09094
   H(+) + formate <=> CO(2) + H2  (intracellular)
   Genes: AZL_007310 or AZL_007320 or AZL_007330 or AZL_a00150 or AZL_a00160 or AZL_a00170 or AZL_a00190 or AZL_b04450 or AZL_d04270 or MetaCyc_GBYD_4553_MONOMER

35. RXN-13158.c, EC 1.1.1.85
   NAD(+) + (2R,3S)-3-isopropylmalate(2-) <=> NADH(2-) + CO(2) + 4-methyl-2-oxopentanoate  (intracellular)
   Genes: AZL_008900 or MetaCyc_GBYD_906_MONOMER

36. MNXR61998_i, EC 1.2.4.4
   H(+) + 4-methyl-2-oxopentanoate + an [apo BCAA dehydrogenase E2 protein] N6-lipoyl-L-lysine <=> a [apo BCAA dehydrogenase E2 protein] N6-S-[3-methylbutanoyl]dihydrolipoyl-L-lysine + CO(2)  (intracellular)

37. MNXR61993_i, EC 2.3.1.168
   a [apo BCAA dehydrogenase E2 protein] N6-S-[3-methylbutanoyl]dihydrolipoyl-L-lysine + CoA <=> an [apo BCAA dehydrogenase E2 protein] N6-dihydrolipoyl-L-lysine + isovaleryl-CoA  (intracellular)

38. MNXR22918_i, EC 1.8.1.4
   H(+) + NADH(2-) + an [apo BCAA dehydrogenase E2 protein] N6-lipoyl-L-lysine <=> an [apo BCAA dehydrogenase E2 protein] N6-dihydrolipoyl-L-lysine + NAD(+)  (intracellular)

39. MNXR37192_i, EC 2.3.1.168
   2-methylbutanoyl-CoA + an [apo BCAA dehydrogenase E2 protein] N6-dihydrolipoyl-L-lysine <=> [lipoamide acyltransferase] N6-S-[2-methylbutanoyl]dihydrolipoyl-L-lysine + CoA  (intracellular)

40. MNXR20554_i, EC 1.2.4.4
   (S)-3-methyl-2-oxovalerate + an [apo BCAA dehydrogenase E2 protein] N6-lipoyl-L-lysine <=> [lipoamide acyltransferase] N6-S-[2-methylbutanoyl]dihydrolipoyl-L-lysine + CO(2)  (intracellular)

41. MNXR20389_i, EC 1.4.4.2
   glycine + a [glycine-cleavage complex H protein] N6-lipoyl-L-lysine <=> a [glycine-cleavage complex H protein] N6-aminomethyldihydrolipoyl-L-lysine + CO(2)  (intracellular)
   Genes: MetaCyc_GBYD_1611_MONOMER or MetaCyc_GBYD_1612_MONOMER

42. MNXR62641_i, EC 2.5.1.3
   2 H(+) + 2-Methyl-4-amino-5-hydroxymethylpyrimidine diphosphate + (R,Z)- 2-(2-carboxy-4-methylthiazol-5(2H)-ylidene)ethyl phosphate <=> diphosphate(3-) + CO(2) + thiamine(1+) monophosphate(2-)  (intracellular)
   Genes: MetaCyc_GBYD_3281_MONOMER or MetaCyc_GBYD_981_MONOMER

43. MNXR62640_i, EC 2.5.1.3
   2 H(+) + 2-Methyl-4-amino-5-hydroxymethylpyrimidine diphosphate + 2-(2-carboxy-4-methylthiazol-5-yl)ethyl phosphate <=> diphosphate(3-) + CO(2) + thiamine(1+) monophosphate(2-)  (intracellular)
   Genes: MetaCyc_GBYD_3281_MONOMER or MetaCyc_GBYD_981_MONOMER

44. MNXR63289_i
   H(+) + 2-acetyllactate + an oxidized electron acceptor <=> CO(2) + butane-2,3-dione + AH2  (intracellular)

45. succinate:acceptor oxidoreductase, EC 1.3.99.1
   AH2 + fumarate(2-) <=> succinate(2-) + an oxidized electron acceptor  (intracellular)
   Genes: AZL_001730 or AZL_001740 or AZL_001750 or AZL_001760 or MetaCyc_GBYD_4252_MONOMER

46. (R)-2-hydroxy-acid:acceptor 2-oxidoreductase, EC 1.1.99.6
   pyruvate + AH2 <=> (R)-lactate + an oxidized electron acceptor  (intracellular)
   Genes: MetaCyc_GBYD_5813_MONOMER

47. MNXR58298_i, EC 1.2.99.2
   H2O + carbon monoxide + an oxidized electron acceptor <=> CO(2) + AH2  (intracellular)
   Genes: MetaCyc_GBYD_3392_MONOMER or MetaCyc_GBYD_1098_MONOMER or MetaCyc_GBYD_4968_MONOMER or MetaCyc_GBYD_4970_MONOMER or MetaCyc_GBYD_4075_MONOMER or MetaCyc_GBYD_4076_MONOMER

48. MNXR62680_i, EC 1.3.99.-
   AH2 + (2E)-3-[(3aS,4S,5R,7aS)-5-hydroxy-7a-methyl-1-oxo-octahydro-1H-inden-4-yl]prop-2-enoyl-CoA <=> 5-hydroxy-3-[(3aS,4S,5R,7aS)-7a-methyl-1,5-dioxo-octahydro-1H-inden-4-yl]propanoyl-CoA + an oxidized electron acceptor  (intracellular)
   Genes: MetaCyc_GBYD_4318_MONOMER

49. MNXR22342_i, EC 1.1.1.145
   H(+) + NADPH + 3-[(3aS,4S,7aS)-7a-methyl-1,5-dioxo-octahydro-1H-inden-4-yl]propanoyl-CoA <=> 5-hydroxy-3-[(3aS,4S,5R,7aS)-7a-methyl-1,5-dioxo-octahydro-1H-inden-4-yl]propanoyl-CoA + NADP(+)  (intracellular)

50. reduced-riboflavin:NADP+ oxidoreductase, EC 1.5.1.30, 1.5.1.41
   2 H(+) + riboflavin + NADPH <=> H(+) + reduced riboflavin + NADP(+)  (intracellular)
   Genes: MetaCyc_GBYD_4670_MONOMER or MetaCyc_GBYD_194_MONOMER or MetaCyc_GBYD_1297_MONOMER

51. MNXR32099_i, EC 1.3.1.54
   H(+) + NADPH + precorrin-6A <=> NADP(+) + precorrin-6B  (intracellular)
   Genes: MetaCyc_GBYD_5617_MONOMER

52. MNXR23894_i
   H(+) + a cis-vaccen-2-enoyl-[acp] + NADPH <=> a cis-vaccenoyl-[acp] + NADP(+)  (intracellular)

53. MNXR37890_i, EC 3.1.2.14
   H(+) + cis-vaccenate + holo-[acyl-carrier protein] <=> a cis-vaccenoyl-[acp] + H2O  (intracellular)

54. MNXR62701_i
   H(+) + NADPH + selenodiglutathione(2-) <=> H(+) + NADP(+) + glutathione + glutathioselenol(1-)  (intracellular)

55. MNXR62703_i
   H(+) + NADPH + glutathioselenol(1-) <=> NADP(+) + glutathione + hydrogen selenide  (intracellular)

56. MNXR61974_i, EC 2.5.1.18
   H(+) + 2,4-dinitrophenyl-S-glutathione + Cl(-) <=> 1-chloro-2,4-dinitrobenzene + glutathione  (intracellular)
   Genes: MetaCyc_GBYD_5970_MONOMER or MetaCyc_GBYD_6060_MONOMER or MetaCyc_GBYD_5240_MONOMER or MetaCyc_GBYD_4121_MONOMER or MetaCyc_GBYD_3517_MONOMER or MetaCyc_GBYD_99_MONOMER or MetaCyc_GBYD_168_MONOMER or MetaCyc_GBYD_1373_MONOMER or MetaCyc_GBYD_1486_MONOMER or MetaCyc_GBYD_5423_MONOMER or MetaCyc_GBYD_4850_MONOMER or MetaCyc_GBYD_3208_MONOMER or MetaCyc_GBYD_388_MONOMER or MetaCyc_GBYD_2531_MONOMER

57. MNXR63158_i, EC 2.5.1.18
   glutathione + 4-hydroxynon-2-enal <=> 4-hydroxy-2-nonenal-glutathione conjugate  (intracellular)
   Genes: MetaCyc_GBYD_5970_MONOMER or MetaCyc_GBYD_6060_MONOMER or MetaCyc_GBYD_5240_MONOMER or MetaCyc_GBYD_4121_MONOMER or MetaCyc_GBYD_3517_MONOMER or MetaCyc_GBYD_99_MONOMER or MetaCyc_GBYD_168_MONOMER or MetaCyc_GBYD_1373_MONOMER or MetaCyc_GBYD_1486_MONOMER or MetaCyc_GBYD_5423_MONOMER or MetaCyc_GBYD_4850_MONOMER or MetaCyc_GBYD_3208_MONOMER or MetaCyc_GBYD_388_MONOMER or MetaCyc_GBYD_2531_MONOMER

58. MNXR63159_i, EC 3.4.19.9
   H2O + 4-hydroxy-2-nonenal-glutathione conjugate <=> L-glutamate + 4-hydroxy-2-nonenal-[Cys-Gly] conjugate  (intracellular)

59. MNXR63160_i, EC 3.4.11.2
   H2O + 4-hydroxy-2-nonenal-[Cys-Gly] conjugate <=> glycine + 4-hydroxy-2-nonenal-[L-Cys] conjugate  (intracellular)
   Genes: MetaCyc_GBYD_3394_MONOMER

60. MNXR23967_i
   H2O + ammoniodiacetate <=> 2 H(+) + glycine + glyoxylate  (intracellular)

61. MNXR62931_i, EC 1.4.3.19
   H(+) + 2-iminoacetate + H2O <=> NH4(+) + glyoxylate  (intracellular)

62. sarcosine:oxygen oxidoreductase (deaminating), EC 1.4.3.19
   H2O + sarcosine + dioxygen <=> hydrogen peroxide + methylammonium + glyoxylate  (intracellular)
   Genes: MetaCyc_GBYD_3928_MONOMER or MetaCyc_GBYD_458_MONOMER

63. N-ethylglycine:oxygen oxidoreductase (deaminating), EC 1.4.3.19
   H2O + N-ethylglycine zwitterion + dioxygen <=> hydrogen peroxide + glyoxylate + ethylamine  (intracellular)
   Genes: MetaCyc_GBYD_458_MONOMER

64. MNXR3074_i, EC 4.1.3.1
   D-threo-isocitrate(3-) <=> succinate(2-) + glyoxylate  (intracellular)
   Genes: MetaCyc_GBYD_5366_MONOMER

65. nitrilotriacetate,FMNH2:oxygen oxidoreductase (glyoxylate-forming), EC 1.14.14.10
   H2O + ammoniodiacetate + flavin mononucleotide + glyoxylate <=> FMNH2 + dioxygen + nitrilotriacetate  (intracellular)
   Genes: MetaCyc_GBYD_3076_MONOMER or MetaCyc_GBYD_3441_MONOMER

66. MNXR55404_i, EC 1.14.14.5
   H(+) + H2O + glycolaldehyde + flavin mononucleotide + HSO(3)(-) <=> 2-hydroxyethane-1-sulfonate + FMNH2 + dioxygen  (intracellular)
   Genes: MetaCyc_GBYD_4671_MONOMER or MetaCyc_GBYD_4667_MONOMER or MetaCyc_GBYD_3438_MONOMER

67. MNXR55407_i, EC 1.14.14.5
   H(+) + butanal + H2O + flavin mononucleotide + HSO(3)(-) <=> FMNH2 + dioxygen + butane-1-sulfonate  (intracellular)
   Genes: MetaCyc_GBYD_4671_MONOMER or MetaCyc_GBYD_4667_MONOMER or MetaCyc_GBYD_3438_MONOMER

68. MNXR23444_i, EC 1.14.99.40
   H(+) + NADH(2-) + FMNH2 + dioxygen <=> 5,6-dimethylbenzimidazole + D-erythrose 4-phosphate(2-) + unknown + NAD(+)  (intracellular)
   Genes: MetaCyc_GBYD_5624_MONOMER

69. L-Histidinol:NAD+ oxidoreductase, EC 1.1.1.23
   3 H(+) + 2 NADH(2-) + L-histidine zwitterion <=> L-histidinol(1+) + H2O + 2 NAD(+)  (intracellular)
   Genes: AZL_d03600 or MetaCyc_GBYD_5644_MONOMER

70. MNXR24110_i, EC 1.8.1.4
   H(+) + NADH(2-) + a [pyruvate dehydrogenase E2 protein] N6-lipoyl-L-lysine <=> a [pyruvate dehydrogenase E2 protein] N6-dihydrolipoyl-L-lysine + NAD(+)  (intracellular)

71. MNXR24111_i, EC 2.3.1.12
   CoA + a [pyruvate dehydrogenase E2 protein] N6-S-acetyldihydrolipoyl-L-lysine <=> a [pyruvate dehydrogenase E2 protein] N6-dihydrolipoyl-L-lysine + acetyl-CoA(4-)  (intracellular)
   Genes: MetaCyc_GBYD_4175_MONOMER or MetaCyc_GBYD_922_MONOMER or MetaCyc_GBYD_1545_MONOMER

72. MNXR55828_i, EC 2.3.1.12
   (R)-dihydrolipoamide + acetyl-CoA(4-) <=> CoA + S-acetyldihydrolipoamide  (intracellular)
   Genes: MetaCyc_GBYD_4175_MONOMER or MetaCyc_GBYD_922_MONOMER or MetaCyc_GBYD_1545_MONOMER

73. MNXR61852_i, EC 6.4.1.2
   H(+) + ADP + phosphate + malonyl-CoA <=> acetyl-CoA(4-) + ATP + bicarbonate  (intracellular)
   Genes: MetaCyc_GBYD_3196_MONOMER or MetaCyc_GBYD_1093_MONOMER or MetaCyc_GBYD_394_MONOMER or MetaCyc_GBYD_2756_MONOMER

74. MNXR61460_i, EC 1.2.1.27
   H(+) + NADH(2-) + bicarbonate + propanoyl-CoA <=> CoA + H2O + 2-methyl-3-oxopropanoate + NAD(+)  (intracellular)
   Genes: MetaCyc_GBYD_5767_MONOMER or MetaCyc_GBYD_4211_MONOMER or MetaCyc_GBYD_3687_MONOMER

75. MNXR22917_i, EC 1.8.1.4
   H(+) + NADH(2-) + a [2-oxoglutarate dehydrogenase E2 protein] N6-lipoyl-L-lysine <=> a [2-oxoglutarate dehydrogenase E2 protein] N6-dihydrolipoyl-L-lysine + NAD(+)  (intracellular)

76. MNXR63852_i, EC 2.3.1.61
   H(+) + a [2-oxoglutarate dehydrogenase E2 protein] N6-dihydrolipoyl-L-lysine + succinyl-CoA <=> CoA + a [2-oxoglutarate dehydrogenase E2 protein] N6-S-succinyldihydrolipoyl-L-lysine  (intracellular)
   Genes: MetaCyc_GBYD_2625_MONOMER

77. MNXR19607_i, EC 1.2.4.2
   2 H(+) + a [2-oxoglutarate dehydrogenase E2 protein] N6-lipoyl-L-lysine + 2-oxoglutarate <=> a [2-oxoglutarate dehydrogenase E2 protein] N6-S-succinyldihydrolipoyl-L-lysine + CO(2)  (intracellular)
   Genes: MetaCyc_GBYD_2624_MONOMER

78. MNXR55115_i, EC 3.5.1.6
   H(+) + H(+) + 3-ureido-isobutyrate + H2O <=> CO(2) + NH4(+) + (R)-3-aminoisobutyric acid zwitterion  (intracellular)
   Genes: MetaCyc_GBYD_5410_MONOMER or MetaCyc_GBYD_4431_MONOMER

79. MNXR24112_i, EC 1.2.4.1
   H(+) + pyruvate + a [pyruvate dehydrogenase E2 protein] N6-lipoyl-L-lysine <=> CO(2) + a [pyruvate dehydrogenase E2 protein] N6-S-acetyldihydrolipoyl-L-lysine  (intracellular)
   Genes: MetaCyc_GBYD_4255_MONOMER or MetaCyc_GBYD_4256_MONOMER or MetaCyc_GBYD_3727_MONOMER or MetaCyc_GBYD_923_MONOMER or MetaCyc_GBYD_924_MONOMER or MetaCyc_GBYD_1546_MONOMER or MetaCyc_GBYD_1547_MONOMER

80. MNXR62612_i
   Thiamine diphosphate + a [pyruvate dehydrogenase E2 protein] N6-S-acetyldihydrolipoyl-L-lysine <=> a [pyruvate dehydrogenase E2 protein] N6-lipoyl-L-lysine + 2-Hydroxyethyl-ThPP  (intracellular)
   Genes: MetaCyc_GBYD_4255_MONOMER or MetaCyc_GBYD_4256_MONOMER or MetaCyc_GBYD_3727_MONOMER or MetaCyc_GBYD_923_MONOMER or MetaCyc_GBYD_924_MONOMER or MetaCyc_GBYD_1546_MONOMER or MetaCyc_GBYD_1547_MONOMER

81. 2-Acetolactate pyruvate-lyase (carboxylating), EC 2.2.1.6
   pyruvate + 2-Hydroxyethyl-ThPP <=> H(+) + 2-acetyllactate + Thiamine diphosphate  (intracellular)
   Genes: AZL_021730 or AZL_021740 or AZL_a09620 or AZL_a11060 or AZL_c00830

82. MNXR57101_i, EC 2.7.6.2
   H(+) + AMP + Thiamine diphosphate <=> ATP + thiamine(1+)  (intracellular)
   Genes: MetaCyc_GBYD_441_MONOMER

83. MNXR5047_i, EC 3.1.3.2
   H2O + thiamine(1+) monophosphate(2-) <=> thiamine(1+) + phosphate  (intracellular)
   Genes: MetaCyc_GBYD_94_MONOMER

84. MNXR7076_i, EC 4.1.1.68
   H(+) + (3E)-5-oxopent-3-ene-1,2,5-tricarboxylate <=> CO(2) + 2-oxohept-3-enedioate  (intracellular)

85. MNXR37315_i, EC 2.3.1.41
   a 3-oxo-cis-Δ7-tetradecenoyl-[acp] + CO(2) + holo-[acyl-carrier protein] <=> a cis-Δ5-dodecenoyl-[acp] + a malonyl-[acp]  (intracellular)

86. MNXR24132_i, EC 1.3.1.10
   H(+) + a trans-Δ3-cis-Δ5-dodecenoyl-[acp] + NADPH <=> a cis-Δ5-dodecenoyl-[acp] + NADP(+)  (intracellular)

87. MNXR20967_i, EC 1.3.1.10
   H(+) + a trans-Δ3-cis-Δ7-tetradecenoyl-[acp] + NADPH <=> a cis-Δ7-tetradecenoyl-[acp] + NADP(+)  (intracellular)

88. MNXR37316_i, EC 2.3.1.41
   a 3-oxo-cis-Δ9-hexadecenoyl-[acp] + CO(2) + holo-[acyl-carrier protein] <=> a cis-Δ7-tetradecenoyl-[acp] + a malonyl-[acp]  (intracellular)

89. MNXR37931_i
   a cis-Δ3-decenoyl-[acp] + a malonyl-[acp] <=> a 3-oxo-cis-Δ5-dodecenoyl-[acp] + CO(2) + holo-[acyl-carrier protein]  (intracellular)

90. MNXR24130_i, EC 1.1.1.100
   H(+) + a 3-oxo-cis-Δ5-dodecenoyl-[acp] + NADPH <=> a 3R-hydroxy cis Δ5-dodecenoyl-[acp] + NADP(+)  (intracellular)
   Genes: MetaCyc_GBYD_5376_MONOMER or MetaCyc_GBYD_5626_MONOMER or MetaCyc_GBYD_4250_MONOMER or MetaCyc_GBYD_1576_MONOMER or MetaCyc_GBYD_5522_MONOMER or MetaCyc_GBYD_5247_MONOMER or MetaCyc_GBYD_4263_MONOMER or MetaCyc_GBYD_4316_MONOMER or MetaCyc_GBYD_4340_MONOMER or MetaCyc_GBYD_3427_MONOMER or MetaCyc_GBYD_3615_MONOMER or MetaCyc_GBYD_3730_MONOMER or MetaCyc_GBYD_3854_MONOMER or MetaCyc_GBYD_1336_MONOMER or MetaCyc_GBYD_1700_MONOMER

91. MNXR24131_i, EC 4.2.1.59
   a trans-Δ3-cis-Δ5-dodecenoyl-[acp] + H2O <=> a 3R-hydroxy cis Δ5-dodecenoyl-[acp]  (intracellular)

92. RXN-14014
   (4S)-4-hydroxy-2,3,4,5-tetrahydro-(2S)-dipicolinate + NADPH + H(+) <=> (S)-2,3,4,5-tetrahydrodipicolinate(2-) + NADP(+) + H2O  (intracellular)
   Genes: MetaCyc_GBYD_5360_MONOMER

93. MNXR20971_i, EC 1.3.1.10
   H(+) + a trans-Δ3-cis-Δ9-hexadecenoyl-[acp] + NADPH <=> NADP(+) + a palmitoleoyl-[acp]  (intracellular)

94. MNXR37888_i, EC 3.1.2.14
   H2O + a palmitoleoyl-[acp] <=> H(+) + holo-[acyl-carrier protein] + palmitoleate  (intracellular)

95. MNXR38093_i, EC 2.3.1.191
   H(+) + UDP-2,3-bis(3-hydroxytetradecanoyl)-D-glucosamine(2-) + holo-[acyl-carrier protein] <=> UDP-3-O-[(3R)-3-hydroxytetradecanoyl]-D-glucosamine(1-) + an (3R)-3-hydroxymyristoyl-[acp]  (intracellular)
   Genes: MetaCyc_GBYD_2475_MONOMER

96. MNXR23878_i, EC 1.1.1.100
   H(+) + NADPH + a 3-oxo-myristoyl-[acp] <=> NADP(+) + an (3R)-3-hydroxymyristoyl-[acp]  (intracellular)
   Genes: MetaCyc_GBYD_5376_MONOMER or MetaCyc_GBYD_5626_MONOMER or MetaCyc_GBYD_4250_MONOMER or MetaCyc_GBYD_1576_MONOMER

97. MNXR23879_i, EC 4.2.1.59
   H2O + a trans tetradec-2-enoyl-[acp] <=> an (3R)-3-hydroxymyristoyl-[acp]  (intracellular)

98. MNXR38095_i, EC 2.3.1.129
   UDP-N-acetyl-alpha-D-glucosamine(2-) + an (3R)-3-hydroxymyristoyl-[acp] <=> UDP-3-O-[(3R)-3-hydroxytetradecanoyl]-N-acetyl-alpha-D-glucosamine + holo-[acyl-carrier protein]  (intracellular)
   Genes: MetaCyc_GBYD_1641_MONOMER

99. MNXR63809_i, EC 2.3.1.-
   holo-[acyl-carrier protein] + malonyl-CoA <=> CoA + a malonate decarboxylase (malonyl form)  (intracellular)

100. MNXR23977_i, EC 2.3.1.187
   malonate(2-) + a malonate decarboxylase (acetyl form) <=> acetate + a malonate decarboxylase (malonyl form)  (intracellular)

101. MNXR23978_i, EC 4.1.1.87
   H(+) + a malonate decarboxylase (malonyl form) <=> CO(2) + a malonate decarboxylase (acetyl form)  (intracellular)
   Genes: MetaCyc_GBYD_4422_MONOMER or MetaCyc_GBYD_4424_MONOMER or MetaCyc_GBYD_4425_MONOMER or MetaCyc_GBYD_4426_MONOMER

102. MNXR37885_i, EC 2.3.1.41
   CO(2) + a 3-oxo-palmitoyl-[acp] + holo-[acyl-carrier protein] <=> a myristoyl-[acp] + a malonyl-[acp]  (intracellular)

103. MNXR37202_i, EC 2.3.1.-
   (KDO)2-(palmitoleoyl-myristoyl)-lipid A + holo-[acyl-carrier protein] <=> a myristoyl-[acp] + (KDO)2-(palmitoleoyl)-lipid IVA  (intracellular)

104. MNXR37201_i, EC 2.3.1.-
   holo-[acyl-carrier protein] + Kdo2-lipid A(6-) <=> (KDO)2-(lauroyl)-lipid IVA + a myristoyl-[acp]  (intracellular)

105. MNXR23953_i, EC 1.3.1.9
   H(+) + NADH(2-) + a trans tetradec-2-enoyl-[acp] <=> a myristoyl-[acp] + NAD(+)  (intracellular)
   Genes: MetaCyc_GBYD_1008_MONOMER or MetaCyc_GBYD_2215_MONOMER

106. MNXR62884_i, EC 6.2.1.20
   ATP + myristate + holo-[acyl-carrier protein] <=> diphosphate(3-) + AMP + a myristoyl-[acp]  (intracellular)
   Genes: MetaCyc_GBYD_5724_MONOMER

107. MNXR63797_i, EC 2.3.1.41
   H(+) + a myristoyl-[acp] + malonyl-CoA <=> CoA + CO(2) + a 3-oxo-palmitoyl-[acp]  (intracellular)
   Genes: MetaCyc_GBYD_5687_MONOMER or MetaCyc_GBYD_5081_MONOMER or MetaCyc_GBYD_4253_MONOMER or MetaCyc_GBYD_4475_MONOMER or MetaCyc_GBYD_4074_MONOMER or MetaCyc_GBYD_2655_MONOMER

108. MNXR23882_i, EC 1.1.1.100
   H(+) + NADPH + a 3-oxo-palmitoyl-[acp] <=> an (R)-3-hydroxypalmitoyl-[acp] + NADP(+)  (intracellular)
   Genes: MetaCyc_GBYD_5376_MONOMER or MetaCyc_GBYD_5626_MONOMER or MetaCyc_GBYD_4250_MONOMER or MetaCyc_GBYD_1576_MONOMER

109. MNXR20008_i, EC 4.2.1.59
   H2O + a trans hexadecenoyl-[acp] <=> an (R)-3-hydroxypalmitoyl-[acp]  (intracellular)

110. MNXR36761_i, EC 1.14.13.-
   H2O + NADP(+) + 6-methoxy-2-octaprenylhydroquinone <=> H(+) + 2-methoxy-6-(all-trans-octaprenyl)phenol + dioxygen + NADPH  (intracellular)
   Genes: MetaCyc_GBYD_5353_MONOMER

111. MNXR26467_i, EC 1.7.3.3
   H(+) + urate + H2O + dioxygen <=> 5-hydroxyisouric acid + hydrogen peroxide  (intracellular)
   Genes: MetaCyc_GBYD_3296_MONOMER

112. MNXR22558_i
   H(+) + nitrite + pyruvate <=> pyruvate oxime + dioxygen  (intracellular)

113. MNXR22557_i
   pyruvate + hydroxylamine <=> H2O + pyruvate oxime  (intracellular)

114. MNXR5353_i, EC 1.14.13.-
   H2O + benzyl alcohol + NAD(+) <=> H(+) + NADH(2-) + dioxygen + toluene  (intracellular)
   Genes: MetaCyc_GBYD_5030_MONOMER

115. MNXR63912_i, EC 1.6.5.3, 1.6.5.9
   H(+) + NADH(2-) + L-glutamine residue <=> an ubiquinol + NAD(+)  (intracellular)
   Genes: MetaCyc_GBYD_4172_MONOMER or MetaCyc_GBYD_4372_MONOMER or MetaCyc_GBYD_4543_MONOMER or MetaCyc_GBYD_4545_MONOMER or MetaCyc_GBYD_4580_MONOMER or MetaCyc_GBYD_4584_MONOMER or MetaCyc_GBYD_2168_MONOMER or MetaCyc_GBYD_2169_MONOMER or MetaCyc_GBYD_2170_MONOMER or MetaCyc_GBYD_2171_MONOMER or MetaCyc_GBYD_2172_MONOMER or MetaCyc_GBYD_2173_MONOMER or MetaCyc_GBYD_2174_MONOMER or MetaCyc_GBYD_2175_MONOMER or MetaCyc_GBYD_2176_MONOMER or MetaCyc_GBYD_2177_MONOMER or MetaCyc_GBYD_2178_MONOMER or MetaCyc_GBYD_2179_MONOMER or MetaCyc_GBYD_2180_MONOMER or MetaCyc_GBYD_2181_MONOMER or MetaCyc_GBYD_2635_MONOMER

116. MNXR62271_i, EC 1.1.5.5
   ethanol + L-glutamine residue <=> an ubiquinol + acetaldehyde  (intracellular)
   Genes: MetaCyc_GBYD_3943_MONOMER

117. MNXR63948_i, EC 1.3.5.2, 1.3.99.11
   (S)-dihydroorotate + L-glutamine residue <=> an ubiquinol + orotate  (intracellular)
   Genes: MetaCyc_GBYD_2518_MONOMER

118. MNXR63906_i, EC 1.10.3.-
   4 H(+) + 2 H2O + 2 L-glutamine residue <=> 4 H(+) + 2 an ubiquinol + dioxygen  (intracellular)

119. MNXR63900_i, EC 1.1.5.3
   L-glutamine residue + sn-glycerol 3-phosphate(2-) <=> an ubiquinol + glycerone phosphate  (intracellular)
   Genes: MetaCyc_GBYD_6122_MONOMER

120. MNXR21696_i, EC 2.1.1.64
   H(+) + an ubiquinol + S-adenosyl-L-homocysteine <=> S-adenosyl-L-methionine + a demethylated ubiquinol  (intracellular)
   Genes: MetaCyc_GBYD_115_MONOMER

121. MNXR37816_i, EC 2.1.1.131
   H(+) + S-adenosyl-L-methionine + cobalt-precorrin-3 <=> S-adenosyl-L-homocysteine + cobalt-precorrin-4  (intracellular)
   Genes: MetaCyc_GBYD_5616_MONOMER

122. MNXR37817_i, EC 2.1.1.133
   S-adenosyl-L-homocysteine + cobalt-precorrin-5A <=> S-adenosyl-L-methionine + cobalt-precorrin-4  (intracellular)
   Genes: MetaCyc_GBYD_5620_MONOMER

123. MNXR57541_i, EC 2.1.1.221
   H(+) + S-adenosyl-L-homocysteine + N1-methylguanine9 in tRNA <=> guanine9 in tRNA + S-adenosyl-L-methionine  (intracellular)
   Genes: MetaCyc_GBYD_529_MONOMER

124. MNXR57540_i, EC 2.1.1.228
   H(+) + S-adenosyl-L-homocysteine + N1-methylguanine37 in tRNA <=> guanine37 in tRNA + S-adenosyl-L-methionine  (intracellular)
   Genes: MetaCyc_GBYD_529_MONOMER

125. MNXR23710_i, EC 2.1.1.163
   H(+) + S-adenosyl-L-homocysteine + menaquinol-6 <=> S-adenosyl-L-methionine + demethylmenaquinol-6  (intracellular)
   Genes: MetaCyc_GBYD_3900_MONOMER

126. MNXR52141_i, EC 2.1.1.-, 2.1.1.163
   S-adenosyl-L-homocysteine + a menaquinone <=> a demethylmenaquinone + S-adenosyl-L-methionine  (intracellular)
   Genes: MetaCyc_GBYD_3900_MONOMER

127. MNXR23773_i, EC 2.1.1.163
   H(+) + menaquinol-10 + S-adenosyl-L-homocysteine <=> S-adenosyl-L-methionine + demethylmenaquinol-10  (intracellular)
   Genes: MetaCyc_GBYD_3900_MONOMER

128. MNXR62488_i, EC 2.1.1.163
   H(+) + menaquinol-7 + S-adenosyl-L-homocysteine <=> S-adenosyl-L-methionine + demethylmenaquinol-7  (intracellular)
   Genes: MetaCyc_GBYD_3900_MONOMER

129. MNXR63708_i, EC 2.5.1.74
   H(+) + all-trans-Heptaprenyl diphosphate + 1,4-dihydroxy-2-naphthoate <=> diphosphate(3-) + CO(2) + demethylmenaquinol-7  (intracellular)

130. MNXR37883_i, EC 2.3.1.41
   CO(2) + a 3-oxo-dodecanoyl-[acp] + holo-[acyl-carrier protein] <=> a decanoyl-[acp] + a malonyl-[acp]  (intracellular)

131. MNXR23951_i, EC 1.3.1.9
   H(+) + NADH(2-) + a trans-Δ2-decenoyl-[acp] <=> a decanoyl-[acp] + NAD(+)  (intracellular)

132. MNXR23872_i, EC 1.3.1.39
   H(+) + NADPH + a trans-Δ2-decenoyl-[acp] <=> NADP(+) + a decanoyl-[acp]  (intracellular)
   Genes: MetaCyc_GBYD_5687_MONOMER or MetaCyc_GBYD_5081_MONOMER or MetaCyc_GBYD_4253_MONOMER or MetaCyc_GBYD_4475_MONOMER or MetaCyc_GBYD_4074_MONOMER or MetaCyc_GBYD_2655_MONOMER

133. MNXR63795_i, EC 2.3.1.41
   H(+) + a decanoyl-[acp] + malonyl-CoA <=> CoA + CO(2) + a 3-oxo-dodecanoyl-[acp]  (intracellular)
   Genes: MetaCyc_GBYD_5687_MONOMER or MetaCyc_GBYD_5081_MONOMER or MetaCyc_GBYD_4253_MONOMER or MetaCyc_GBYD_4475_MONOMER or MetaCyc_GBYD_4074_MONOMER or MetaCyc_GBYD_2655_MONOMER

134. MNXR62128_i, EC 2.3.1.184
   H(+) + 5'-S-methyl-5'-thioadenosine + N-(3-oxododecanoyl)homoserine lactone + holo-[acyl-carrier protein] <=> S-adenosyl-L-methionine + a 3-oxo-dodecanoyl-[acp]  (intracellular)
   Genes: MetaCyc_GBYD_3550_MONOMER

135. MNXR23874_i, EC 1.1.1.100
   H(+) + NADPH + a 3-oxo-dodecanoyl-[acp] <=> a (R)-3-hydroxydodecanoyl-[acp] + NADP(+)  (intracellular)
   Genes: MetaCyc_GBYD_5376_MONOMER or MetaCyc_GBYD_5626_MONOMER or MetaCyc_GBYD_4250_MONOMER or MetaCyc_GBYD_1576_MONOMER